Non-phosphorylated Entner-Doudoroff pathway in Natronomonas pharaonis DSM 2160

Genome GCF_000026045.1 (Euryarchaeota); 3 of 11 orthologous groups present.

- Gdh, Glucose 1-dehydrogenase (COG1063; EC 1.1.1.47): NP_RS03345 (WP_011322396.1, 338 aa)
  (1) D-glucose + NADP(+) = D-glucono-1,5-lactone + NADPH + H(+). (2) D-glucose + NAD(+) = D-glucono-1,5-lactone + NADH + H(+)
- Gad, Gluconate dehydratase (COG4948; EC 4.2.1.39): NP_RS02500 (WP_011322225.1, 367 aa), NP_RS06120 (WP_011322957.1, 343 aa), NP_RS06755 (WP_011323084.1, 334 aa), NP_RS08945 (WP_049939616.1, 350 aa)
  D-gluconate = 2-dehydro-3-deoxy-D-gluconate + H2O
- GckA, Glycerate 2-kinase (COG2379; EC 2.7.1.165): NP_RS02915 (WP_049939448.1, 435 aa)
  (R)-glycerate + ATP = (2R)-2-phosphoglycerate + ADP + H(+)
Not found in this genome: Gld (COG2303), Gnl (COG3386), GntK (COG3265), GntF (COG1070), CutA (COG1529), CutB (COG1319), CutC (COG2080), GarK (COG1929)
